L-valine biosynthesis in Lachnospira pectinoschiza

Class: Amino-acid biosynthesis. Proteins placed by automatic annotation (unreviewed entries).

Sub-pathway: L-valine from pyruvate
Step 1 of 4: acetolactate synthase (EC 2.2.1.6). Genes: SAMN05216544_1749 (A0A1G9Y9S9), SAMN05216544_2021 (A0A1G9Z6G2)
  2 pyruvate + H(+) = (2S)-2-acetolactate + CO2 [RHEA:25249]
Step 2 of 4: ketol-acid reductoisomerase (NADP(+)) (EC 1.1.1.86); ketol-acid reductoisomerase [NAD(P)(+)] (EC 1.1.1.383). Genes: ilvC (SAMN05216544_1332, A0A1G9WT41)
  (2R)-2,3-dihydroxy-3-methylbutanoate + NADP(+) = (2S)-2-acetolactate + NADPH + H(+) [RHEA:22068]
  (2R,3R)-2,3-dihydroxy-3-methylpentanoate + NADP(+) = (S)-2-ethyl-2-hydroxy-3-oxobutanoate + NADPH + H(+) [RHEA:13493]
Step 3 of 4: dihydroxy-acid dehydratase (EC 4.2.1.9). Genes: ilvD (SAMN05216544_2020, A0A1G9Z4E3)
  (2R,3R)-2,3-dihydroxy-3-methylpentanoate = (S)-3-methyl-2-oxopentanoate + H2O [RHEA:27694]
  (2R)-2,3-dihydroxy-3-methylbutanoate = 3-methyl-2-oxobutanoate + H2O [RHEA:24809]
Step 4 of 4: branched-chain-amino-acid transaminase (EC 2.6.1.42). Genes: SAMN05216544_1617 (A0A1G9XRT5)
  L-isoleucine + 2-oxoglutarate = (S)-3-methyl-2-oxopentanoate + L-glutamate [RHEA:24801]
  L-leucine + 2-oxoglutarate = 4-methyl-2-oxopentanoate + L-glutamate [RHEA:18321]
  L-valine + 2-oxoglutarate = 3-methyl-2-oxobutanoate + L-glutamate [RHEA:24813]
